L-tryptophan degradation via kynurenine pathway in Jiangella anatolica

Class: Amino-acid degradation. Proteins placed by automatic annotation (unreviewed entries).

Sub-pathway: L-kynurenine from L-tryptophan
Step 1 of 2: tryptophan 2,3-dioxygenase (EC 1.13.11.11). Genes: kynA (C1I92_23600, A0A2W2B4G4)
  L-tryptophan + O2 = N-formyl-L-kynurenine [RHEA:24536]
